RNA polymerase in Candidatus Diapherotrites archaeon

Genome GCA_016699555.1 (Other_Archaea); 13 of 16 orthologous groups present.

- RpoA, DNA-directed RNA polymerase, alpha subunit/40 kD subunit (COG0202): IPJ89_01930 (QQR92984.1, 255 aa)
- RpoB, DNA-directed RNA polymerase, beta subunit/140 kD subunit (COG0085): IPJ89_01660 (QQR92934.1, 491 aa), IPJ89_01665 (QQR92935.1, 605 aa)
- RpoC, DNA-directed RNA polymerase, beta' subunit/160 kD subunit (COG0086): IPJ89_01670 (QQR92936.1, 869 aa), IPJ89_01675 (QQR92937.1, 394 aa)
- RpoD, DNA-directed RNA polymerase, sigma subunit (sigma70/sigma32) (COG0568): IPJ89_03080 (QQR92123.1, 448 aa)
- RpoE, DNA-directed RNA polymerase specialized sigma subunit, sigma24 family (COG1595): IPJ89_00500 (QQR92711.1, 215 aa)
- RpoF, DNA-directed RNA polymerase, subunit F (COG1460): IPJ89_02760 (QQR93135.1, 112 aa)
- RpoN, DNA-directed RNA polymerase specialized sigma subunit, sigma54 homolog (COG1508): IPJ89_02050 (QQR93005.1, 273 aa)
- RpoZ, DNA-directed RNA polymerase, subunit K/omega (COG1758): IPJ89_00310 (QQR92676.1, 69 aa)
- RPB5, DNA-directed RNA polymerase, subunit H, RpoH/RPB5 (COG2012): IPJ89_01655 (QQR92933.1, 76 aa)
- RPB7, DNA-directed RNA polymerase, subunit E'/Rpb7 (COG1095): IPJ89_01215 (QQR92847.1, 199 aa)
- RPB9, DNA-directed RNA polymerase, subunit M/Transcription elongation factor TFIIS (COG1594): IPJ89_00005 (QQR92615.1, 113 aa)
- RPB11, DNA-directed RNA polymerase, subunit L/RPAC2 (COG1761): IPJ89_05595 (QQR92590.1, 91 aa)
- RPC10, DNA-directed RNA polymerase, subunit RPC12/RpoP, contains C4-type Zn-finger (COG1996): IPJ89_05240 (QQR92522.1, 44 aa)
Not found in this genome: RpoE (COG3343), RpoEps (COG5503), FliA (COG1191)
